Tryptophan Metabolism (PW410198)

Organism: Campylobacter showae CSUNSWCD
Category: Metabolic
Propagated by homology from PW000815

Description:
The biosynthesis of L-tryptophan begins with L-glutamine interacting with a chorismate through a anthranilate synthase which results in a L-glutamic acid, a pyruvic acid, a hydrogen ion and a 2-aminobenzoic acid. The aminobenzoic acid interacts with a phosphoribosyl pyrophosphate through an anthranilate synthase component II resulting in a pyrophosphate and a N-(5-phosphoribosyl)-anthranilate. The latter compound is then metabolized by an indole-3-glycerol phosphate synthase / phosphoribosylanthranilate isomerase resulting in a 1-(o-carboxyphenylamino)-1-deoxyribulose 5'-phosphate. This compound then interacts with a hydrogen ion through a indole-3-glycerol phosphate synthase / phosphoribosylanthranilate isomerase resulting in the release of carbon dioxide, a water molecule and a  (1S,2R)-1-C-(indol-3-yl)glycerol 3-phosphate. The latter compound then interacts with a D-glyceraldehyde 3-phosphate and an Indole. The indole interacts with an L-serine through a tryptophan synthase, β subunit dimer resulting in a water molecule and an L-tryptophan. The metabolism of L-tryptophan starts with L-tryptophan being dehydrogenated by a tryptophanase / L-cysteine desulfhydrase resulting in the release of a hydrogen ion, an Indole and a 2-aminoacrylic acid. The latter compound is isomerized into a 2-iminopropanoate. This compound then interacts with a water molecule and a hydrogen ion  spontaneously resulting in the release of an Ammonium and a pyruvic acid. The pyruvic acid then interacts with a coenzyme A through a NAD driven pyruvate dehydrogenase complex resulting in the release of a NADH, a carbon dioxide and an Acetyl-CoA

Proteins:
Indole-3-glycerol phosphate synthase; Tryptophan synthase alpha chain; Tryptophan synthase beta chain; Aminotransferase; 5'-nucleotidase

Genes in the diagram:
trpC, CSUNSWCD_491

Compounds and other labels in the diagram:
(1S,2R)-1-C-(indol-3-yl)glycerol 3-phosphate; 1-(o-carboxyphenylamino)-1'-deoxyribulose 5'-phosphate; 2-Aminoacrylic acid; 2-Aminobenzoic acid; 2-iminopropanoate; Acetyl-CoA; Ammonium; Carbon dioxide; Chorismate; Coenzyme A; D-Glutamine; D-Glyceraldehyde 3-phosphate; Hydrogen Ion; Indole; L-Glutamic acid; L-Glutamine; L-Serine; L-Tryptophan;  N-(5-phosphoribosyl)-anthranilate; NAD; NADH; Phosphoribosyl pyrophosphate; Pyrophosphate; Pyruvic acid; Water

Reactions among these elements:
1. 2-Aminoacrylic acid => 2-iminopropanoate
2. 2-iminopropanoate + Water + Hydrogen Ion => Ammonium + Pyruvic acid
3. NAD + Coenzyme A + Pyruvic acid => Acetyl-CoA + Carbon dioxide + NADH